MapMan bin: Amino acid metabolism > biosynthesis > pyruvate family > pyruvate-derived amino acids > leucine > 2-isopropylmalate synthase
Species: Salvia bowleyana
Database: MapMan bin assignment (PLAZA 5.0)
Identifier: 4.1.3.2.5.1
Parent bin: Amino acid metabolism > biosynthesis > pyruvate family > pyruvate-derived amino acids > leucine

Genes assigned to this bin (1):
- SalBow6G2448
